# Tryptophan metabolism - Oleiharenicola sp. Vm1
KEGG pathway olv00380
Organism: Oleiharenicola sp. Vm1 (Prokaryotes > Bacteria > Verrucomicrobiota > Oleiharenicola)
Genes are placed on KEGG's reference pathway by orthology. The organism may not use every step.
Only part of this genome's gene assignments is listed here.
Class: Metabolism > Amino acid metabolism

Reactions
* 3-Hydroxy-L-kynurenine => 3-Hydroxyanthranilate. 3-Hydroxy-L-kynurenine + H2O <=> 3-Hydroxyanthranilate + L-Alanine (R02668, EC 3.7.1.3). Catalysed by kynureninase: kynU (ACMYLB_04460).
* L-Tryptophan => Indole. L-Tryptophan + H2O <=> Indole + Pyruvate + Ammonia (R00673, EC 4.1.99.1). Catalysed by tryptophanase: ACMYLB_16075.
* L-Formylkynurenine => Formylanthranilate. L-Formylkynurenine + H2O <=> Formylanthranilate + L-Alanine (R03936, EC 3.7.1.3). Catalysed by kynureninase: kynU.
* L-Kynurenine => Anthranilate. L-Kynurenine + H2O <=> Anthranilate + L-Alanine (R00987, EC 3.7.1.3). Catalysed by kynureninase: kynU.
* 2-Oxoadipate => Glutaryl-CoA. 2-Oxoadipate + CoA + NAD+ <=> Glutaryl-CoA + CO2 + NADH + H+ (R01933, EC 1.2.1.-). Catalysed by 2-oxoglutarate dehydrogenase E2 component (dihydrolipoamide succinyltransferase): odhB (ACMYLB_15250).
